A KEGG organism pathway
Organism: Vallitalea pronyensis (Prokaryotes > Bacteria > Clostridia > Vallitalea)
Derived from the reference map by orthology, which does not show that the pathway is active here.

Reaction sequence 1 (genes listed for only part of it):
1) GTP => 2,5-Diamino-6-(5-phospho-D-ribosylamino)pyrimidin-4(3H)-one. GTP + 4 H2O <=> Formate + 2,5-Diamino-6-(5-phospho-D-ribosylamino)pyrimidin-4(3H)-one + 2 Orthophosphate (R00425, EC 3.5.4.25). Catalysed by 3,4-dihydroxy 2-butanone 4-phosphate synthase / GTP cyclohydrolase II: HZI73_23785.
2) 2,5-Diamino-6-(5-phospho-D-ribosylamino)pyrimidin-4(3H)-one => 5-Amino-6-(5'-phosphoribosylamino)uracil. 2,5-Diamino-6-(5-phospho-D-ribosylamino)pyrimidin-4(3H)-one + H2O <=> 5-Amino-6-(5'-phosphoribosylamino)uracil + Ammonia (R03459, EC 3.5.4.26). Catalysed by diaminohydroxyphosphoribosylaminopyrimidine deaminase / 5-amino-6-(5-phosphoribosylamino)uracil reductase: ribD (HZI73_23795).
3) 5-Amino-6-(5'-phosphoribosylamino)uracil => 5-Amino-6-(5'-phospho-D-ribitylamino)uracil. 5-Amino-6-(5'-phospho-D-ribitylamino)uracil + NADP+ <=> 5-Amino-6-(5'-phosphoribosylamino)uracil + NADPH + H+ (R03458, EC 1.1.1.193). Catalysed by diaminohydroxyphosphoribosylaminopyrimidine deaminase / 5-amino-6-(5-phosphoribosylamino)uracil reductase: ribD.
4) 5-Amino-6-(5'-phospho-D-ribitylamino)uracil => 5-Amino-6-(1-D-ribitylamino)uracil. Reaction R07280. No gene is listed for this step.
5) New starting compound: D-Ribulose 5-phosphate => L-3,4-Dihydroxybutan-2-one 4-phosphate. D-Ribulose 5-phosphate <=> L-3,4-Dihydroxybutan-2-one 4-phosphate + Formate (R07281, EC 4.1.99.12). Catalysed by 3,4-dihydroxy 2-butanone 4-phosphate synthase / GTP cyclohydrolase II: HZI73_23785.
6) 5-Amino-6-(1-D-ribitylamino)uracil + L-3,4-Dihydroxybutan-2-one 4-phosphate => 6,7-Dimethyl-8-(D-ribityl)lumazine. 5-Amino-6-(1-D-ribitylamino)uracil + L-3,4-Dihydroxybutan-2-one 4-phosphate <=> 6,7-Dimethyl-8-(D-ribityl)lumazine + 2 H2O + Orthophosphate (R04457, EC 2.5.1.78). Catalysed by 6,7-dimethyl-8-ribityllumazine synthase: HZI73_23780.
7) 6,7-Dimethyl-8-(D-ribityl)lumazine => Riboflavin. 2 6,7-Dimethyl-8-(D-ribityl)lumazine <=> Riboflavin + 5-Amino-6-(1-D-ribitylamino)uracil (R00066, EC 2.5.1.9). Catalysed by riboflavin synthase: ribE (HZI73_23790).
8) Riboflavin => FMN. ATP + Riboflavin <=> ADP + FMN (R00549, EC 2.7.1.26). Catalysed by riboflavin kinase / FMN adenylyltransferase: HZI73_12145.
9) FMN => FAD. ATP + FMN <=> Diphosphate + FAD (R00161, EC 2.7.7.2). Catalysed by riboflavin kinase / FMN adenylyltransferase: HZI73_12145.

Further reactions:
  Dimethylallyl phosphate + Reduced FMN => Prenylated FMNH2. Dimethylallyl phosphate + Reduced FMN <=> Prenylated FMNH2 + Orthophosphate (R11225, EC 2.5.1.129). Catalysed by flavin prenyltransferase: HZI73_05165.
  FMN => Reduced FMN. Reduced FMN + NADP+ <=> FMN + NADPH + H+ (R05706, EC 1.5.1.38). Catalysed by FMN reductase (NADPH): HZI73_18485.
  Dimethylallyl diphosphate => Dimethylallyl phosphate. Dimethylallyl diphosphate + H2O <=> Dimethylallyl phosphate + Orthophosphate (R12896, EC 3.6.1.-). Catalysed by ADP-ribose diphosphatase: HZI73_12475.
  Prenol => Dimethylallyl phosphate. Prenol + ATP <=> Dimethylallyl phosphate + ADP (R12897, EC 2.7.1.-). Catalysed by hydroxyethylthiazole kinase: thiM (HZI73_13765).

The pathway described above: Riboflavin metabolism - Vallitalea pronyensis
KEGG pathway vpy00740
Class: Metabolism > Metabolism of cofactors and vitamins
